NAD(+) biosynthesis in Caballeronia cordobensis

Class: Cofactor biosynthesis. Proteins placed by automatic annotation (unreviewed entries).

Sub-pathway: iminoaspartate from L-aspartate (dehydrogenase route)
Step 1 of 1: aspartate dehydrogenase (EC 1.4.1.21). Genes: nadX (AWB70_05509, A0A158IY17)
  L-aspartate + NADP(+) + H2O = oxaloacetate + NH4(+) + NADPH + H(+) [RHEA:11784]
  L-aspartate + NAD(+) + H2O = oxaloacetate + NH4(+) + NADH + H(+) [RHEA:11788]

Sub-pathway: iminoaspartate from L-aspartate (oxidase route)
Step 1 of 1: L-aspartate oxidase (EC 1.4.3.16). Genes: AWB70_06899 (A0A158JK24)
  L-aspartate + O2 = iminosuccinate + H2O2 [RHEA:25876]

Sub-pathway: nicotinate D-ribonucleotide from nicotinate
Step 1 of 1: nicotinate phosphoribosyltransferase (EC 6.3.4.21). Genes: pncB (AWB70_06168, A0A158J9T1)
  5-phospho-alpha-D-ribose 1-diphosphate + nicotinate + ATP + H2O = nicotinate beta-D-ribonucleotide + ADP + phosphate + diphosphate [RHEA:36163]

Sub-pathway: quinolinate from L-kynurenine
Step 2 of 3: kynureninase (EC 3.7.1.3). Genes: kynU (AWB70_06282, A0A158JD93)
  3-hydroxy-L-kynurenine + H2O = 3-hydroxyanthranilate + L-alanine + H(+) [RHEA:25143]
  L-kynurenine + H2O = anthranilate + L-alanine + H(+) [RHEA:16813]
Step 3 of 3: 3-hydroxyanthranilate 3,4-dioxygenase (EC 1.13.11.6). Genes: nbaC (AWB70_04190, A0A158I4A1)
  3-hydroxyanthranilate + O2 = (2Z,4Z)-2-amino-3-carboxymuconate 6-semialdehyde [RHEA:17953]

Sub-pathway: quinolinate from iminoaspartate
Step 1 of 1: quinolinate synthase (EC 2.5.1.72). Genes: nadA (AWB70_06897, A0A158JK19)
  iminosuccinate + dihydroxyacetone phosphate = quinolinate + phosphate + 2 H2O + H(+) [RHEA:25888]

Sub-pathway: nicotinate D-ribonucleotide from quinolinate
Step 1 of 1: nicotinate-nucleotide diphosphorylase (carboxylating) (EC 2.4.2.19). Genes: AWB70_06898 (A0A158JK18)
  nicotinate beta-D-ribonucleotide + CO2 + diphosphate = quinolinate + 5-phospho-alpha-D-ribose 1-diphosphate + 2 H(+) [RHEA:12733]

Sub-pathway: deamido-NAD(+) from nicotinate D-ribonucleotide
Step 1 of 1: nicotinate-nucleotide adenylyltransferase (EC 2.7.7.18). Genes: nadD (AWB70_00819, A0A158FEL6)
  nicotinate beta-D-ribonucleotide + ATP + H(+) = deamido-NAD(+) + diphosphate [RHEA:22860]

Sub-pathway: NAD(+) from deamido-NAD(+) (L-Gln route)
Step 1 of 1: NAD(+) synthase (glutamine-hydrolyzing) (EC 6.3.5.1). Genes: nadE (AWB70_07090, A0A158JP26)
  deamido-NAD(+) + L-glutamine + ATP + H2O = L-glutamate + AMP + diphosphate + NAD(+) + H(+) [RHEA:24384]

Sub-pathway: NAD(+) from deamido-NAD(+) (ammonia route)
Step 1 of 1: NAD(+) synthase (EC 6.3.1.5). Genes: nadE (AWB70_03129, A0A158HB81)
  deamido-NAD(+) + NH4(+) + ATP = AMP + diphosphate + NAD(+) + H(+) [RHEA:21188]
